Hypericibacter-adhaerens (paromita98/RECONSTRUCTION-OF-GENOME-SCALE-METABOLIC-MODEL): methylerythritol phosphate pathway II
Organism: Hypericibacter adhaerens
13 reactions and 5 genes.

reaction | equation | compartment | EC | gene rule | PMID
rxn03907_c0: CTP: 2-C-Methyl-D-erythritol 4-phosphate cytidylyltransferase | CTP + 2-C-methyl-D-erythritol4-phosphate <-> PPi + 4--cytidine5-diphospho-2-C-methyl-D-erythritol | cytosol | 2.7.7.60 | NZ_CP042582_1_2512316_2511213 | -
rxn03908_c0: ATP:4-(Cytidine 5'-diphospho)-2-C-methyl-D-erythritol 2-phosphotransferase | ATP + 4--cytidine5-diphospho-2-C-methyl-D-erythritol -> H+ + ADP + 2-phospho-4--cytidine5-diphospho-2-C-methyl-D-erythritol | cytosol | 2.7.1.148 | - | -
rxn03910_c0: 2-Phospho-4-(cytidine 5'-diphospho)-2-C-methyl-D-erythritol CMP-lyase (cyclizing) | 2-phospho-4--cytidine5-diphospho-2-C-methyl-D-erythritol -> CMP + 2-C-methyl-D-erythritol2-4-cyclodiphosphate | cytosol | 4.6.1.12 | NZ_CP042582_1_2512316_2511213 | -
rxn06991_c0: (E)-4-hydroxy-3-methylbut-2-en-1-yl-diphosphate:protein-disulfide | 2-C-methyl-D-erythritol2-4-cyclodiphosphate + Protein dithiol -> H2O + 1-Hydroxy-2-methyl-2-butenyl 4-diphosphate + Protein disulfide | cytosol | 1.17.7.1, 1.17.4.3 | NZ_CP042582_1_4706323_4705265 | -
rxn04113_c0: isopentenyl-diphosphate:NAD(P)+ oxidoreductase | H+ + NADPH + 1-Hydroxy-2-methyl-2-butenyl 4-diphosphate -> H2O + NADP + Isopentenyldiphosphate | cytosol | 1.17.7.4, 1.17.1.2 | NZ_CP042582_1_504912_503998 | -
rxn00830_c0: Isopentenyl-diphosphate delta3-delta2-isomerase | Isopentenyldiphosphate <-> DMAPP | cytosol | 5.3.3.2 | - | -
rxn08352_c0: 1-hydroxy-2-methyl-2-(E)-butenyl 4-diphosphate reductase (dmpp) | H2O + NAD + DMAPP -> H+ + NADH + 1-Hydroxy-2-methyl-2-butenyl 4-diphosphate | cytosol | 1.17.7.4, 1.17.1.2 | NZ_CP042582_1_504912_503998 | -
rxn04996_c0: dimethyallyl diphosphate:NADP+ oxidoreductase | H+ + NADPH + 1-Hydroxy-2-methyl-2-butenyl 4-diphosphate -> H2O + NADP + DMAPP | cytosol | 1.17.7.4, 1.17.1.2 | NZ_CP042582_1_504912_503998 | -
rxn08756_c0: isopentenyl-diphosphate:NAD+ oxidoreductase | H+ + NADH + 1-Hydroxy-2-methyl-2-butenyl 4-diphosphate -> H2O + NAD + Isopentenyldiphosphate | cytosol | 1.17.7.4, 1.17.1.2 | NZ_CP042582_1_504912_503998 | -
rxn26477_c0: (E)-4-hydroxy-3-methylbut-2-enyl-diphosphate synthase | 2 H+ + 2-C-methyl-D-erythritol2-4-cyclodiphosphate + 2 Reducedferredoxin -> H2O + 1-Hydroxy-2-methyl-2-butenyl 4-diphosphate + 2 Oxidizedferredoxin | cytosol | 1.17.7.3 | NZ_CP042582_1_4706323_4705265 | -
rxn03909_c0: 1-Deoxy-D-xylulose-5-phosphate pyruvate-lyase (carboxylating) | H+ + Pyruvate + Glyceraldehyde3-phosphate -> CO2 + 1-deoxy-D-xylulose5-phosphate | cytosol | 2.2.1.7, 4.1.3.37 | NZ_CP042582_1_4208982_4207078 | -
rxn03958_c0: 1-Deoxy-D-xylulose-5-phosphate isomeroreductase | NADP + 2-C-methyl-D-erythritol4-phosphate <-> H+ + NADPH + 1-deoxy-D-xylulose5-phosphate | cytosol | 1.1.1.267 | NZ_CP042582_1_491502_492551 | -
rxn13773_c0: Isopentenyl phosphate isomerase | Isopentenyl phosphate <-> DMAP | cytosol | 5.3.3.2 | - | -

Genes: NZ_CP042582_1_2512316_2511213, NZ_CP042582_1_4208982_4207078, NZ_CP042582_1_491502_492551, NZ_CP042582_1_504912_503998, NZ_CP042582_1_4706323_4705265